# L484_008190 targets

Organism: Morus notabilis
Source: PlantRegMap
Method: promoter motif matches that lie in conserved elements or pass the FunTFBS conservation filter

Targets with a functional binding site (FunTFBS) (44):
L484_017235, L484_014557, L484_018963, L484_006935, L484_022437, L484_023739, L484_011052, L484_002962, L484_017741, L484_001629, L484_010897, L484_010749, L484_012983, L484_007371, L484_015751, L484_005970, L484_016537, L484_027348, L484_009873, L484_023465, L484_023329, L484_019261, L484_019842, L484_005978, L484_005844,
L484_017958, L484_003290, hypothetical, L484_011807, L484_004267, L484_024668, L484_021002, L484_026826, L484_024311, L484_008593, L484_021959, L484_006533, L484_018328, L484_002535, L484_027760, L484_006825, L484_015658, L484_012804, L484_011285

Targets with a motif in a conserved element (227):
L484_000872, L484_000916, L484_000947, L484_001078, L484_001168, L484_001176, L484_001360, L484_001475, L484_001520, L484_001570, L484_001656, L484_001680, L484_001883, L484_002092, L484_002129, L484_002425, L484_002454, L484_002465, L484_002738, L484_002817, L484_003061, L484_003143, L484_003379, L484_003540, L484_003545,
L484_003555, L484_003793, L484_003886, L484_003930, L484_004531, L484_004553, L484_004618, L484_004636, L484_004758, L484_004794, L484_004825, L484_005073, L484_005654, L484_005814, L484_005945, L484_006037, L484_006145, L484_006287, L484_006499, L484_006540, L484_006569, L484_006769, L484_006824, L484_006827, L484_007083,
L484_007200, L484_007239, L484_007333, L484_007368, L484_007589, L484_007767, L484_007806, L484_007869, L484_008068, L484_008106, L484_008180, L484_008599, L484_008864, L484_008910, L484_009100, L484_009285, L484_009312, L484_009429, L484_009534, L484_009758, L484_009835, L484_010248, L484_010275, L484_010365, L484_010393,
L484_010492, L484_010580, L484_011122, L484_011227, L484_011228, L484_011340, L484_011515, L484_011627, L484_011764, L484_011980, L484_011987, L484_012038, L484_012287, L484_012831, L484_012883, L484_012978, L484_013086, L484_013518, L484_013548, L484_013596, L484_013597, L484_013763, L484_013872, L484_014060, L484_014160,
L484_014410, L484_014411, L484_014522, L484_014568, L484_014586, L484_014587, L484_014632, L484_014882, L484_014950, L484_015075, L484_015149, L484_015168, L484_015232, L484_015434, L484_015554, L484_015664, L484_015871, L484_015994, L484_016018, L484_016038, L484_016125, L484_016192, L484_016324, L484_016420, L484_016507,
L484_016688, L484_016877, L484_017082, L484_017140, L484_017158, L484_017264, L484_017280, L484_017336, L484_017443, L484_017560, L484_017668, L484_017674, L484_017719, L484_017829, L484_018045, L484_018176, L484_018331, L484_018495, L484_018558, L484_018573, L484_018697, L484_018739, L484_018786, L484_018845, L484_018940,
L484_019004, L484_019053, L484_019136, L484_019566, L484_019865, L484_020029, L484_020044, L484_020634, L484_020685, L484_020770, L484_020885, L484_021047, L484_021208, L484_021276, L484_021468, L484_021563, L484_021597, L484_021666, L484_021880, L484_021974, L484_022005, L484_022162, L484_022344, L484_022511, L484_022562,
L484_022576, L484_022611, L484_022917, L484_023150, L484_023225, L484_023296, L484_023405, L484_023425, L484_023992, L484_024103, L484_024141, L484_024232, L484_024243, L484_024537, L484_024574, L484_024606, L484_024619, L484_024736, L484_024889, L484_024917, L484_024944, L484_025013, L484_025063, L484_025076, L484_025162,
L484_025226, L484_025319, L484_025332, L484_025337, L484_025549, L484_025600, L484_025601, L484_025612, L484_025680, L484_025725, L484_026113, L484_026133, L484_026169, L484_026301, L484_026303, L484_026325, L484_026500, L484_026718, L484_026962, L484_027110, L484_027148, L484_027195, L484_027401, L484_027722, L484_027727,
L484_027737, L484_027838
